C4b
Organism: Mus musculus (translated from human by orthology)
Modification: cleavage
Protein name: Complement C4-B

Substrates and sites (the sources may list a subunit or partner of the modifying enzyme):
- C3: Arg748 [SIGNOR; PMID 31331124]
- C5: Arg678 [SIGNOR; PMID 31331124]